Galactose metabolism in Candidatus Entotheonella factor

Class: Carbohydrate metabolism. Proteins placed by automatic annotation (unreviewed entries).

Member: UDP-glucose 4-epimerase (EC 5.1.3.2). Genes: ETSY1_06075 (W4LVL0)
  UDP-alpha-D-glucose = UDP-alpha-D-galactose [RHEA:22168]
